Organism: Buceros rhinoceros silvestris. Proteins placed by automatic annotation (unreviewed entries).

Member: glutathione gamma-glutamate hydrolase (EC 3.4.19.13); gamma-glutamyltransferase (EC 2.3.2.2); leukotriene-C4 hydrolase (EC 3.4.19.14). Genes: N320_01384 (A0A091H356)
  glutathione + H2O = L-cysteinylglycine + L-glutamate [RHEA:28807]
  an N-terminal (5-L-glutamyl)-[peptide] + an alpha-amino acid = 5-L-glutamyl amino acid + an N-terminal L-alpha-aminoacyl-[peptide] [RHEA:23904]
  an S-substituted glutathione + H2O = an S-substituted L-cysteinylglycine + L-glutamate [RHEA:59468]
  leukotriene C4 + H2O = leukotriene D4 + L-glutamate [RHEA:31563]
  S-[(2E,6E,10E)-geranylgeranyl]-L-glutathione + H2O = S-[(2E,6E,10E)-geranylgeranyl]-L-cysteinylglycine + L-glutamate [RHEA:65120]
Member: glutathione gamma-glutamate hydrolase (EC 3.4.19.13); gamma-glutamyltransferase (EC 2.3.2.2). Genes: N320_01383 (A0A091HRC6)
  glutathione + H2O = L-cysteinylglycine + L-glutamate [RHEA:28807]
  an S-substituted glutathione + H2O = an S-substituted L-cysteinylglycine + L-glutamate [RHEA:59468]
  an N-terminal (5-L-glutamyl)-[peptide] + an alpha-amino acid = 5-L-glutamyl amino acid + an N-terminal L-alpha-aminoacyl-[peptide] [RHEA:23904]

Pathway: glutathione metabolism (sulfur metabolism) in Buceros rhinoceros silvestris.
